One subsystem of modelHpoBIGG (hanpo-GEM), a genome-scale metabolic model of Ogataea polymorpha: 572 reactions and 258 genes (part 3 of 4).

323. B-hydroxyacyl-CoA dehydratase (trans-docos-2-enoyl-CoA), EC 4.2.1.134
   3-hydroxydocosanoyl-CoA <=> H2O + trans-docos-2-enoyl-CoA  (endoplasmic reticulum membrane)
   Genes: Hanpo2_17379
   Evidence: PMID 22345606
   Note: Included by getModelFromHomology

324. trans-2-enoyl-CoA reductase (n-C22:0CoA), EC 1.3.1.93
   H+ + NADPH + trans-docos-2-enoyl-CoA => docosanoyl-CoA + NADP(+)  (endoplasmic reticulum membrane)
   Genes: Hanpo2_15639
   Note: Included by getModelFromHomology

325. elongase II or III (3-oxotetracosanoyl-CoA), EC 2.3.1.199
   malonyl-CoA + H+ + docosanoyl-CoA => CO2 + CoA + 3-oxotetracosanoyl-CoA  (endoplasmic reticulum membrane)
   Genes: Hanpo2_85337 or Hanpo2_87824
   Evidence: PMID 22345606
   Note: Included by getModelFromHomology

326. B-ketoacyl-CoA reductase (3-hydroxytetracosanoyl-CoA), EC 1.1.1.330
   H+ + 3-oxotetracosanoyl-CoA + NADPH => NADP(+) + 3-hydroxytetracosanoyl-CoA  (endoplasmic reticulum membrane)
   Genes: Hanpo2_15214
   Evidence: PMID 22345606
   Note: Included by getModelFromHomology

327. B-hydroxyacyl-CoA dehydratase (trans-tetracos-2-enoyl-CoA), EC 4.2.1.134
   3-hydroxytetracosanoyl-CoA <=> H2O + trans-tetracos-2-enoyl-CoA  (endoplasmic reticulum membrane)
   Genes: Hanpo2_17379
   Evidence: PMID 22345606
   Note: Included by getModelFromHomology

328. trans-2-enoyl-CoA reductase (n-C24:0CoA), EC 1.3.1.93
   H+ + NADPH + trans-tetracos-2-enoyl-CoA => tetracosanoyl-CoA + NADP(+)  (endoplasmic reticulum membrane)
   Genes: Hanpo2_15639
   Note: Included by getModelFromHomology

329. elongase III (3-oxohexacosanoyl-CoA), EC 2.3.1.199
   malonyl-CoA + H+ + tetracosanoyl-CoA => CO2 + CoA + 3-oxohexacosanoyl-CoA  (endoplasmic reticulum membrane)
   Genes: Hanpo2_85337 or Hanpo2_87824
   Evidence: PMID 22345606
   Note: Included by getModelFromHomology

330. B-ketoacyl-CoA reductase ((S)-3-hydroxyhexacosanoyl-CoA), EC 1.1.1.330
   H+ + 3-oxohexacosanoyl-CoA + NADPH => NADP(+) + (S)-3-hydroxyhexacosanoyl-CoA  (endoplasmic reticulum membrane)
   Genes: Hanpo2_15214
   Evidence: PMID 22345606
   Note: Included by getModelFromHomology

331. B-hydroxyacyl-CoA dehydratase (trans-hexacos-2-enoyl-CoA), EC 4.2.1.134
   (S)-3-hydroxyhexacosanoyl-CoA <=> H2O + trans-hexacos-2-enoyl-CoA  (endoplasmic reticulum membrane)
   Genes: Hanpo2_17379
   Evidence: PMID 22345606
   Note: Included by getModelFromHomology

332. trans-2-enoyl-CoA reductase (n-C26:0CoA), EC 1.3.1.93
   H+ + NADPH + trans-hexacos-2-enoyl-CoA => NADP(+) + hexacosanoyl-CoA  (endoplasmic reticulum membrane)
   Genes: Hanpo2_15639
   Note: Included by getModelFromHomology

333. glycerol-3-phosphate acyltransferase (18:0), ER membrane, EC 2.3.1.15, 2.3.1.42
   stearoyl-CoA + glycerol 3-phosphate => CoA + 1-acyl-sn-glycerol 3-phosphate (18:0)  (endoplasmic reticulum membrane)
   Genes: Hanpo2_15991 or Hanpo2_16530
   Evidence: PMID 22345606
   Note: Included by getModelFromHomology

334. 1-acyl-sn-glycerol-3-phosphate acyltransferase (1-18:0, 2-16:1), ER membrane, EC 2.3.1.23, 2.3.1.51
   palmitoleoyl-CoA(4-) + 1-acyl-sn-glycerol 3-phosphate (18:0) => CoA + phosphatidate (1-18:0, 2-16:1)  (endoplasmic reticulum membrane)
   Genes: Hanpo2_16181
   Evidence: PMID 22345606
   Note: Included by getModelFromHomology

335. PA phosphatase (1-18:0, 2-16:1), ER membrane, EC 3.1.3.4
   H2O + phosphatidate (1-18:0, 2-16:1) => phosphate + diglyceride (1-18:0, 2-16:1)  (endoplasmic reticulum membrane)
   Genes: Hanpo2_90368
   Evidence: PMID 22345606
   Note: Included by getModelFromHomology

336. DAG kinase (1-18:0, 2-16:1), ER membrane, EC 2.7.1.174
   diglyceride (1-18:0, 2-16:1) + CTP => H+ + phosphatidate (1-18:0, 2-16:1) + CDP  (endoplasmic reticulum membrane)
   Genes: Hanpo2_46610
   Evidence: PMID 22345606
   Note: Included by getModelFromHomology

337. CDP-diacylglycerol synthase (1-18:0, 2-16:1), ER membrane, EC 2.7.7.41
   H+ + phosphatidate (1-18:0, 2-16:1) + CTP <=> diphosphate + CDP-diacylglycerol (1-18:0, 2-16:1)  (endoplasmic reticulum membrane)
   Genes: Hanpo2_80848
   Evidence: PMID 22345606
   Note: Included by getModelFromHomology

338. PS synthase (1-18:0, 2-16:1), ER membrane, EC 2.7.8.8
   CDP-diacylglycerol (1-18:0, 2-16:1) + L-serine => H+ + CMP + phosphatidyl-L-serine (1-18:0, 2-16:1)  (endoplasmic reticulum membrane)
   Genes: Hanpo2_45710
   Evidence: PMID 22345606
   Note: Included by getModelFromHomology

339. ethanolaminephosphotransferase (1-18:0, 2-16:1), ER membrane, EC 2.7.8.1, 2.7.8.2
   diglyceride (1-18:0, 2-16:1) + CDP-ethanolamine => H+ + CMP + phosphatidylethanolamine (1-18:0, 2-16:1)  (endoplasmic reticulum membrane)
   Genes: Hanpo2_15199
   Evidence: PMID 22345606
   Note: Included by getModelFromHomology

340. PE methyltransferase (1-18:0, 2-16:1), ER membrane, EC 2.1.1.17, 2.1.1.71
   S-adenosyl-L-methionine + phosphatidylethanolamine (1-18:0, 2-16:1) => H+ + S-adenosyl-L-homocysteine + phosphatidyl-N-methylethanolamine (1-18:0, 2-16:1)  (endoplasmic reticulum membrane)
   Genes: Hanpo2_78289
   Evidence: PMID 22345606
   Note: Included by getModelFromHomology

341. phosphatidyl-N-methylethanolamine methyltransferase (1-18:0, 2-16:1), ER membrane, EC 2.1.1.17, 2.1.1.71
   S-adenosyl-L-methionine + phosphatidyl-N-methylethanolamine (1-18:0, 2-16:1) => H+ + S-adenosyl-L-homocysteine + phosphatidyl-N,N-dimethylethanolamine (1-18:0, 2-16:1)  (endoplasmic reticulum membrane)
   Genes: Hanpo2_78289
   Evidence: PMID 22345606
   Note: Included by getModelFromHomology

342. phosphatidyl-N,N-dimethylethanolamine methyltransferase (1-18:0, 2-16:1), ER membrane, EC 2.1.1.17, 2.1.1.71
   S-adenosyl-L-methionine + phosphatidyl-N,N-dimethylethanolamine (1-18:0, 2-16:1) => H+ + S-adenosyl-L-homocysteine + phosphatidylcholine (1-18:0, 2-16:1)  (endoplasmic reticulum membrane)
   Genes: Hanpo2_78289
   Evidence: PMID 22345606
   Note: Included by getModelFromHomology

343. cholinephosphotransferase (1-18:0, 2-16:1), ER membrane, EC 2.7.8.1, 2.7.8.2
   diglyceride (1-18:0, 2-16:1) + CDP-choline => H+ + CMP + phosphatidylcholine (1-18:0, 2-16:1)  (endoplasmic reticulum membrane)
   Genes: Hanpo2_15199
   Evidence: PMID 22345606
   Note: Included by getModelFromHomology

344. 1-acyl-sn-glycerol-3-phosphate acyltransferase (1-18:0, 2-18:1), ER membrane, EC 2.3.1.23, 2.3.1.51
   oleoyl-CoA + 1-acyl-sn-glycerol 3-phosphate (18:0) => CoA + phosphatidate (1-18:0, 2-18:1)  (endoplasmic reticulum membrane)
   Genes: Hanpo2_15775 or Hanpo2_16181
   Evidence: PMID 22345606
   Note: Included by getModelFromHomology

345. PA phosphatase (1-18:0, 2-18:1), ER membrane, EC 3.1.3.4
   H2O + phosphatidate (1-18:0, 2-18:1) => phosphate + diglyceride (1-18:0, 2-18:1)  (endoplasmic reticulum membrane)
   Genes: Hanpo2_90368
   Evidence: PMID 22345606
   Note: Included by getModelFromHomology

346. DAG kinase (1-18:0, 2-18:1), ER membrane, EC 2.7.1.174
   diglyceride (1-18:0, 2-18:1) + CTP => H+ + phosphatidate (1-18:0, 2-18:1) + CDP  (endoplasmic reticulum membrane)
   Genes: Hanpo2_46610
   Evidence: PMID 22345606
   Note: Included by getModelFromHomology

347. CDP-diacylglycerol synthase (1-18:0, 2-18:1), ER membrane, EC 2.7.7.41
   H+ + phosphatidate (1-18:0, 2-18:1) + CTP <=> diphosphate + CDP-diacylglycerol (1-18:0, 2-18:1)  (endoplasmic reticulum membrane)
   Genes: Hanpo2_80848
   Evidence: PMID 22345606
   Note: Included by getModelFromHomology

348. PS synthase (1-18:0, 2-18:1), ER membrane, EC 2.7.8.8
   CDP-diacylglycerol (1-18:0, 2-18:1) + L-serine => H+ + CMP + phosphatidyl-L-serine (1-18:0, 2-18:1)  (endoplasmic reticulum membrane)
   Genes: Hanpo2_45710
   Evidence: PMID 22345606
   Note: Included by getModelFromHomology

349. ethanolaminephosphotransferase (1-18:0, 2-18:1), ER membrane, EC 2.7.8.1, 2.7.8.2
   diglyceride (1-18:0, 2-18:1) + CDP-ethanolamine => H+ + CMP + phosphatidylethanolamine (1-18:0, 2-18:1)  (endoplasmic reticulum membrane)
   Genes: Hanpo2_15199
   Evidence: PMID 22345606
   Note: Included by getModelFromHomology

350. PE methyltransferase (1-18:0, 2-18:1), ER membrane, EC 2.1.1.17, 2.1.1.71
   S-adenosyl-L-methionine + phosphatidylethanolamine (1-18:0, 2-18:1) => H+ + S-adenosyl-L-homocysteine + phosphatidyl-N-methylethanolamine (1-18:0, 2-18:1)  (endoplasmic reticulum membrane)
   Genes: Hanpo2_78289
   Evidence: PMID 22345606
   Note: Included by getModelFromHomology

351. phosphatidyl-N-methylethanolamine methyltransferase (1-18:0, 2-18:1), ER membrane, EC 2.1.1.17, 2.1.1.71
   S-adenosyl-L-methionine + phosphatidyl-N-methylethanolamine (1-18:0, 2-18:1) => H+ + S-adenosyl-L-homocysteine + phosphatidyl-N,N-dimethylethanolamine (1-18:0, 2-18:1)  (endoplasmic reticulum membrane)
   Genes: Hanpo2_78289
   Evidence: PMID 22345606
   Note: Included by getModelFromHomology

352. phosphatidyl-N,N-dimethylethanolamine methyltransferase (1-18:0, 2-18:1), ER membrane, EC 2.1.1.17, 2.1.1.71
   S-adenosyl-L-methionine + phosphatidyl-N,N-dimethylethanolamine (1-18:0, 2-18:1) => H+ + S-adenosyl-L-homocysteine + phosphatidylcholine (1-18:0, 2-18:1)  (endoplasmic reticulum membrane)
   Genes: Hanpo2_78289
   Evidence: PMID 22345606
   Note: Included by getModelFromHomology

353. cholinephosphotransferase (1-18:0, 2-18:1), ER membrane, EC 2.7.8.1, 2.7.8.2
   diglyceride (1-18:0, 2-18:1) + CDP-choline => H+ + CMP + phosphatidylcholine (1-18:0, 2-18:1)  (endoplasmic reticulum membrane)
   Genes: Hanpo2_15199
   Evidence: PMID 22345606
   Note: Included by getModelFromHomology

354. dihydroxyacetone phosphate acyltransferase (18:0), ER membrane, EC 2.3.1.15, 2.3.1.42
   stearoyl-CoA + dihydroxyacetone phosphate => CoA + acylglycerone phosphate (18:0)  (endoplasmic reticulum membrane)
   Genes: Hanpo2_15991 or Hanpo2_16530
   Evidence: PMID 22345606
   Note: Included by getModelFromHomology

355. glycerol-3-phosphate acyltransferase (16:0), ER membrane, EC 2.3.1.15, 2.3.1.42
   palmitoyl-CoA + glycerol 3-phosphate => CoA + 1-acyl-sn-glycerol 3-phosphate (16:0)  (endoplasmic reticulum membrane)
   Genes: Hanpo2_15991 or Hanpo2_16530
   Evidence: PMID 22345606
   Note: Included by getModelFromHomology

356. 1-acyl-sn-glycerol-3-phosphate acyltransferase (1-16:0, 2-16:1), ER membrane, EC 2.3.1.23, 2.3.1.51
   palmitoleoyl-CoA(4-) + 1-acyl-sn-glycerol 3-phosphate (16:0) => CoA + phosphatidate (1-16:0, 2-16:1)  (endoplasmic reticulum membrane)
   Genes: Hanpo2_16181
   Evidence: PMID 22345606
   Note: Included by getModelFromHomology

357. PA phosphatase (1-16:0, 2-16:1), ER membrane, EC 3.1.3.4
   H2O + phosphatidate (1-16:0, 2-16:1) => phosphate + diglyceride (1-16:0, 2-16:1)  (endoplasmic reticulum membrane)
   Genes: Hanpo2_90368
   Evidence: PMID 22345606
   Note: Included by getModelFromHomology

358. DAG kinase (1-16:0, 2-16:1), ER membrane, EC 2.7.1.174
   diglyceride (1-16:0, 2-16:1) + CTP => H+ + phosphatidate (1-16:0, 2-16:1) + CDP  (endoplasmic reticulum membrane)
   Genes: Hanpo2_46610
   Evidence: PMID 22345606
   Note: Included by getModelFromHomology

359. CDP-diacylglycerol synthase (1-16:0, 2-16:1), ER membrane, EC 2.7.7.41
   H+ + phosphatidate (1-16:0, 2-16:1) + CTP <=> diphosphate + CDP-diacylglycerol (1-16:0, 2-16:1)  (endoplasmic reticulum membrane)
   Genes: Hanpo2_80848
   Evidence: PMID 22345606
   Note: Included by getModelFromHomology

360. PS synthase (1-16:0, 2-16:1), ER membrane, EC 2.7.8.8
   CDP-diacylglycerol (1-16:0, 2-16:1) + L-serine => H+ + CMP + phosphatidyl-L-serine (1-16:0, 2-16:1)  (endoplasmic reticulum membrane)
   Genes: Hanpo2_45710
   Evidence: PMID 22345606
   Note: Included by getModelFromHomology

361. ethanolaminephosphotransferase (1-16:0, 2-16:1), ER membrane, EC 2.7.8.1, 2.7.8.2
   diglyceride (1-16:0, 2-16:1) + CDP-ethanolamine => H+ + CMP + phosphatidylethanolamine (1-16:0, 2-16:1)  (endoplasmic reticulum membrane)
   Genes: Hanpo2_15199
   Evidence: PMID 22345606
   Note: Included by getModelFromHomology

362. PE methyltransferase (1-16:0, 2-16:1), ER membrane, EC 2.1.1.17, 2.1.1.71
   phosphatidylethanolamine (1-16:0, 2-16:1) + S-adenosyl-L-methionine => H+ + S-adenosyl-L-homocysteine + phosphatidyl-N-methylethanolamine (1-16:0, 2-16:1)  (endoplasmic reticulum membrane)
   Genes: Hanpo2_78289
   Evidence: PMID 22345606
   Note: Included by getModelFromHomology

363. phosphatidyl-N-methylethanolamine methyltransferase (1-16:0, 2-16:1), ER membrane, EC 2.1.1.17, 2.1.1.71
   S-adenosyl-L-methionine + phosphatidyl-N-methylethanolamine (1-16:0, 2-16:1) => H+ + S-adenosyl-L-homocysteine + phosphatidyl-N,N-dimethylethanolamine (1-16:0, 2-16:1)  (endoplasmic reticulum membrane)
   Genes: Hanpo2_78289
   Evidence: PMID 22345606
   Note: Included by getModelFromHomology

364. phosphatidyl-N,N-dimethylethanolamine methyltransferase (1-16:0, 2-16:1), ER membrane, EC 2.1.1.17, 2.1.1.71
   S-adenosyl-L-methionine + phosphatidyl-N,N-dimethylethanolamine (1-16:0, 2-16:1) => H+ + S-adenosyl-L-homocysteine + phosphatidylcholine (1-16:0, 2-16:1)  (endoplasmic reticulum membrane)
   Genes: Hanpo2_78289
   Evidence: PMID 22345606
   Note: Included by getModelFromHomology

365. cholinephosphotransferase (1-16:0, 2-16:1), ER membrane, EC 2.7.8.1, 2.7.8.2
   diglyceride (1-16:0, 2-16:1) + CDP-choline => H+ + CMP + phosphatidylcholine (1-16:0, 2-16:1)  (endoplasmic reticulum membrane)
   Genes: Hanpo2_15199
   Evidence: PMID 22345606
   Note: Included by getModelFromHomology

366. 1-acyl-sn-glycerol-3-phosphate acyltransferase (1-16:0, 2-18:1), ER membrane, EC 2.3.1.23, 2.3.1.51
   oleoyl-CoA + 1-acyl-sn-glycerol 3-phosphate (16:0) => CoA + phosphatidate (1-16:0, 2-18:1)  (endoplasmic reticulum membrane)
   Genes: Hanpo2_15775 or Hanpo2_16181
   Evidence: PMID 22345606
   Note: Included by getModelFromHomology

367. PA phosphatase (1-16:0, 2-18:1), ER membrane, EC 3.1.3.4
   H2O + phosphatidate (1-16:0, 2-18:1) => phosphate + diglyceride (1-16:0, 2-18:1)  (endoplasmic reticulum membrane)
   Genes: Hanpo2_90368
   Evidence: PMID 22345606
   Note: Included by getModelFromHomology

368. DAG kinase (1-16:0, 2-18:1), ER membrane, EC 2.7.1.174
   diglyceride (1-16:0, 2-18:1) + CTP => H+ + phosphatidate (1-16:0, 2-18:1) + CDP  (endoplasmic reticulum membrane)
   Genes: Hanpo2_46610
   Evidence: PMID 22345606
   Note: Included by getModelFromHomology

369. CDP-diacylglycerol synthase (1-16:0, 2-18:1), ER membrane, EC 2.7.7.41
   H+ + phosphatidate (1-16:0, 2-18:1) + CTP <=> diphosphate + CDP-diacylglycerol (1-16:0, 2-18:1)  (endoplasmic reticulum membrane)
   Genes: Hanpo2_80848
   Evidence: PMID 22345606
   Note: Included by getModelFromHomology

370. PS synthase (1-16:0, 2-18:1), ER membrane, EC 2.7.8.8
   CDP-diacylglycerol (1-16:0, 2-18:1) + L-serine => H+ + CMP + phosphatidyl-L-serine (1-16:0, 2-18:1)  (endoplasmic reticulum membrane)
   Genes: Hanpo2_45710
   Evidence: PMID 22345606
   Note: Included by getModelFromHomology

371. ethanolaminephosphotransferase (1-16:0, 2-18:1), ER membrane, EC 2.7.8.1, 2.7.8.2
   diglyceride (1-16:0, 2-18:1) + CDP-ethanolamine => H+ + CMP + phosphatidylethanolamine (1-16:0, 2-18:1)  (endoplasmic reticulum membrane)
   Genes: Hanpo2_15199
   Evidence: PMID 22345606
   Note: Included by getModelFromHomology

372. PE methyltransferase (1-16:0, 2-18:1), ER membrane, EC 2.1.1.17, 2.1.1.71
   S-adenosyl-L-methionine + phosphatidylethanolamine (1-16:0, 2-18:1) => H+ + S-adenosyl-L-homocysteine + phosphatidyl-N-methylethanolamine (1-16:0, 2-18:1)  (endoplasmic reticulum membrane)
   Genes: Hanpo2_78289
   Evidence: PMID 22345606
   Note: Included by getModelFromHomology

373. phosphatidyl-N-methylethanolamine methyltransferase (1-16:0, 2-18:1), ER membrane, EC 2.1.1.17, 2.1.1.71
   S-adenosyl-L-methionine + phosphatidyl-N-methylethanolamine (1-16:0, 2-18:1) => H+ + S-adenosyl-L-homocysteine + phosphatidyl-N,N-dimethylethanolamine (1-16:0, 2-18:1)  (endoplasmic reticulum membrane)
   Genes: Hanpo2_78289
   Evidence: PMID 22345606
   Note: Included by getModelFromHomology

374. phosphatidyl-N,N-dimethylethanolamine methyltransferase (1-16:0, 2-18:1), ER membrane, EC 2.1.1.17, 2.1.1.71
   S-adenosyl-L-methionine + phosphatidyl-N,N-dimethylethanolamine (1-16:0, 2-18:1) => H+ + S-adenosyl-L-homocysteine + phosphatidylcholine (1-16:0, 2-18:1)  (endoplasmic reticulum membrane)
   Genes: Hanpo2_78289
   Evidence: PMID 22345606
   Note: Included by getModelFromHomology

375. cholinephosphotransferase (1-16:0, 2-18:1), ER membrane, EC 2.7.8.1, 2.7.8.2
   diglyceride (1-16:0, 2-18:1) + CDP-choline => H+ + CMP + phosphatidylcholine (1-16:0, 2-18:1)  (endoplasmic reticulum membrane)
   Genes: Hanpo2_15199
   Evidence: PMID 22345606
   Note: Included by getModelFromHomology

376. dihydroxyacetone phosphate acyltransferase (16:0), ER membrane, EC 2.3.1.15, 2.3.1.42
   palmitoyl-CoA + dihydroxyacetone phosphate => CoA + acylglycerone phosphate (16:0)  (endoplasmic reticulum membrane)
   Genes: Hanpo2_15991 or Hanpo2_16530
   Evidence: PMID 22345606
   Note: Included by getModelFromHomology

377. acyl-CoA oxidase (palmitoleoyl-CoA), EC 1.3.3.6
   oxygen + palmitoleoyl-CoA(4-) => hydrogen peroxide + trans-2,cis-9-hexadecadienoyl-CoA  (peroxisome)
   Genes: Hanpo2_15513
   Evidence: PMID 12697341
   Note: Included by getModelFromHomology

378. acyl-CoA oxidase (oleoyl-CoA), EC 1.3.3.6
   oleoyl-CoA + oxygen => hydrogen peroxide + trans-2,cis-9-octadecadienoyl-CoA  (peroxisome)
   Genes: Hanpo2_15513
   Evidence: PMID 12697341
   Note: Included by getModelFromHomology

379. acetyl-CoA C-acyltransferase (acetyl-CoA), EC 2.3.1.16
   CoA + acetoacetyl-CoA => 2 acetyl-CoA  (peroxisome)
   Genes: Hanpo2_16634 or Hanpo2_93183
   Evidence: PMID 12697341
   Note: Included by getModelFromHomology

380. acetyl-CoA C-acyltransferase (butanoyl-CoA), EC 2.3.1.16
   CoA + 3-oxohexanoyl-CoA => acetyl-CoA + butanoyl-CoA  (peroxisome)
   Genes: Hanpo2_16634 or Hanpo2_93183
   Evidence: PMID 12697341
   Note: Included by getModelFromHomology

381. acyl-CoA oxidase (butanoyl-CoA), EC 1.3.3.6
   oxygen + butanoyl-CoA => hydrogen peroxide + but-2-enoyl-CoA  (peroxisome)
   Genes: Hanpo2_15513
   Evidence: PMID 12697341
   Note: Included by getModelFromHomology

382. acetyl-CoA C-acyltransferase (hexanoyl-CoA), EC 2.3.1.16
   CoA + 3-oxooctanoyl-CoA => acetyl-CoA + hexanoyl-CoA  (peroxisome)
   Genes: Hanpo2_16634 or Hanpo2_93183
   Evidence: PMID 12697341
   Note: Included by getModelFromHomology

383. acyl-CoA oxidase (hexanoyl-CoA), EC 1.3.3.6
   oxygen + hexanoyl-CoA => hydrogen peroxide + trans-hex-2-enoyl-CoA  (peroxisome)
   Genes: Hanpo2_15513
   Evidence: PMID 12697341
   Note: Included by getModelFromHomology

384. acetyl-CoA C-acyltransferase (stearoyl-CoA), EC 2.3.1.16
   CoA + 3-oxoicosanoyl-CoA => acetyl-CoA + stearoyl-CoA  (peroxisome)
   Genes: Hanpo2_16634 or Hanpo2_93183
   Evidence: PMID 12697341
   Note: Included by getModelFromHomology

385. acyl-CoA oxidase (octadecanoyl-CoA), EC 1.3.3.6
   oxygen + stearoyl-CoA => hydrogen peroxide + trans-octadec-2-enoyl-CoA  (peroxisome)
   Genes: Hanpo2_15513
   Note: Included by getModelFromHomology

386. acetyl-CoA C-acyltransferase (icosanoyl-CoA), EC 2.3.1.16
   CoA + 3-oxodocosanoyl-CoA => acetyl-CoA + icosanoyl-CoA  (peroxisome)
   Genes: Hanpo2_16634 or Hanpo2_93183
   Evidence: PMID 12697341
   Note: Included by getModelFromHomology

387. acyl-CoA oxidase (icosanoyl-CoA), EC 1.3.3.6
   oxygen + icosanoyl-CoA => hydrogen peroxide + trans-icos-2-enoyl-CoA  (peroxisome)
   Genes: Hanpo2_15513
   Evidence: PMID 12697341
   Note: Included by getModelFromHomology

388. acetyl-CoA C-acyltransferase (docosanoyl-CoA), EC 2.3.1.16
   CoA + 3-oxotetracosanoyl-CoA => acetyl-CoA + docosanoyl-CoA  (peroxisome)
   Genes: Hanpo2_16634 or Hanpo2_93183
   Evidence: PMID 12697341
   Note: Included by getModelFromHomology

389. acyl-CoA oxidase (docosanoyl-CoA), EC 1.3.3.6
   oxygen + docosanoyl-CoA => hydrogen peroxide + trans-docos-2-enoyl-CoA  (peroxisome)
   Genes: Hanpo2_15513
   Evidence: PMID 12697341
   Note: Included by getModelFromHomology

390. acetyl-CoA C-acyltransferase (cis-tetradec-7-enoyl-CoA), EC 2.3.1.16
   CoA + 3-oxo-cis-hexadec-9-enoyl-CoA => acetyl-CoA + cis-tetradec-7-enoyl-CoA  (peroxisome)
   Genes: Hanpo2_16634 or Hanpo2_93183
   Evidence: PMID 12697341
   Note: Included by getModelFromHomology

391. acyl-CoA oxidase (cis-tetradec-7-enoyl-CoA), EC 1.3.3.6
   oxygen + cis-tetradec-7-enoyl-CoA => hydrogen peroxide + trans-2,cis-7-tetradecadienoyl-CoA  (peroxisome)
   Genes: Hanpo2_15513
   Evidence: PMID 12697341
   Note: Included by getModelFromHomology

392. acetyl-CoA C-acyltransferase (cis-dodec-5-enoyl-CoA), EC 2.3.1.16
   CoA + 3-oxo-cis-tetradec-7-enoyl-CoA => acetyl-CoA + cis-dodec-5-enoyl-CoA  (peroxisome)
   Genes: Hanpo2_16634 or Hanpo2_93183
   Evidence: PMID 12697341
   Note: Included by getModelFromHomology

393. acyl-CoA oxidase (cis-dodec-5-enoyl-CoA), EC 1.3.3.6
   oxygen + cis-dodec-5-enoyl-CoA => hydrogen peroxide + trans-2,cis-5-dodecadienoyl-CoA  (peroxisome)
   Genes: Hanpo2_15513
   Evidence: PMID 12697341
   Note: Included by getModelFromHomology

394. acetyl-CoA C-acyltransferase (cis-dec-3-enoyl-CoA), EC 2.3.1.16
   CoA + 3-oxo-cis-dodec-5-enoyl-CoA => acetyl-CoA + cis-dec-3-enoyl-CoA  (peroxisome)
   Genes: Hanpo2_16634 or Hanpo2_93183
   Evidence: PMID 12697341
   Note: Included by getModelFromHomology

395. acetyl-CoA C-acyltransferase (cis-hexadec-7-enoyl-CoA), EC 2.3.1.16
   CoA + 3-oxo-cis-octadec-9-enoyl-CoA => acetyl-CoA + cis-hexadec-7-enoyl-CoA  (peroxisome)
   Genes: Hanpo2_16634 or Hanpo2_93183
   Evidence: PMID 12697341
   Note: Included by getModelFromHomology

396. acyl-CoA oxidase (cis-hexadec-7-enoyl-CoA), EC 1.3.3.6
   oxygen + cis-hexadec-7-enoyl-CoA => hydrogen peroxide + trans-2,cis-7-hexadecadienoyl-CoA  (peroxisome)
   Genes: Hanpo2_15513
   Evidence: PMID 12697341
   Note: Included by getModelFromHomology

397. acetyl-CoA C-acyltransferase (cis-tetradec-5-enoyl-CoA), EC 2.3.1.16
   CoA + 3-oxo-cis-hexadec-7-enoyl-CoA => acetyl-CoA + cis-tetradec-5-enoyl-CoA  (peroxisome)
   Genes: Hanpo2_16634 or Hanpo2_93183
   Evidence: PMID 12697341
   Note: Included by getModelFromHomology

398. acyl-CoA oxidase (cis-tetradec-5-enoyl-CoA), EC 1.3.3.6
   oxygen + cis-tetradec-5-enoyl-CoA => hydrogen peroxide + trans-2,cis-5-tetradecadienoyl-CoA  (peroxisome)
   Genes: Hanpo2_15513
   Evidence: PMID 12697341
   Note: Included by getModelFromHomology

399. acetyl-CoA C-acyltransferase (cis-dodec-3-enoyl-CoA), EC 2.3.1.16
   CoA + 3-oxo-cis-tetradec-5-enoyl-CoA => acetyl-CoA + cis-dodec-3-enoyl-CoA  (peroxisome)
   Genes: Hanpo2_16634 or Hanpo2_93183
   Evidence: PMID 12697341
   Note: Included by getModelFromHomology

400. glycerol-3-phosphate acyltransferase (16:1), ER membrane, EC 2.3.1.15, 2.3.1.42
   palmitoleoyl-CoA(4-) + glycerol 3-phosphate => CoA + 1-acyl-sn-glycerol 3-phosphate (16:1)  (endoplasmic reticulum membrane)
   Genes: Hanpo2_15991 or Hanpo2_16530
   Evidence: PMID 22345606
   Note: Included by getModelFromHomology

401. 1-acyl-sn-glycerol-3-phosphate acyltransferase (1-16:1, 2-16:1), ER membrane, EC 2.3.1.23, 2.3.1.51
   palmitoleoyl-CoA(4-) + 1-acyl-sn-glycerol 3-phosphate (16:1) => CoA + phosphatidate (1-16:1, 2-16:1)  (endoplasmic reticulum membrane)
   Genes: Hanpo2_16181
   Evidence: PMID 22345606
   Note: Included by getModelFromHomology

402. PA phosphatase (1-16:1, 2-16:1), ER membrane, EC 3.1.3.4
   H2O + phosphatidate (1-16:1, 2-16:1) => phosphate + diglyceride (1-16:1, 2-16:1)  (endoplasmic reticulum membrane)
   Genes: Hanpo2_90368
   Evidence: PMID 22345606
   Note: Included by getModelFromHomology

403. DAG kinase (1-16:1, 2-16:1), ER membrane, EC 2.7.1.174
   diglyceride (1-16:1, 2-16:1) + CTP => H+ + phosphatidate (1-16:1, 2-16:1) + CDP  (endoplasmic reticulum membrane)
   Genes: Hanpo2_46610
   Evidence: PMID 22345606
   Note: Included by getModelFromHomology

404. CDP-diacylglycerol synthase (1-16:1, 2-16:1), ER membrane, EC 2.7.7.41
   H+ + phosphatidate (1-16:1, 2-16:1) + CTP <=> diphosphate + CDP-diacylglycerol (1-16:1, 2-16:1)  (endoplasmic reticulum membrane)
   Genes: Hanpo2_80848
   Evidence: PMID 22345606
   Note: Included by getModelFromHomology

405. PS synthase (1-16:1, 2-16:1), ER membrane, EC 2.7.8.8
   CDP-diacylglycerol (1-16:1, 2-16:1) + L-serine => H+ + CMP + phosphatidyl-L-serine (1-16:1, 2-16:1)  (endoplasmic reticulum membrane)
   Genes: Hanpo2_45710
   Evidence: PMID 22345606
   Note: Included by getModelFromHomology

406. ethanolaminephosphotransferase (1-16:1, 2-16:1), ER membrane, EC 2.7.8.1, 2.7.8.2
   diglyceride (1-16:1, 2-16:1) + CDP-ethanolamine => H+ + CMP + phosphatidylethanolamine (1-16:1, 2-16:1)  (endoplasmic reticulum membrane)
   Genes: Hanpo2_15199
   Evidence: PMID 22345606
   Note: Included by getModelFromHomology

407. PE methyltransferase (1-16:1, 2-16:1), ER membrane, EC 2.1.1.17, 2.1.1.71
   S-adenosyl-L-methionine + phosphatidylethanolamine (1-16:1, 2-16:1) => H+ + S-adenosyl-L-homocysteine + phosphatidyl-N-methylethanolamine (1-16:1, 2-16:1)  (endoplasmic reticulum membrane)
   Genes: Hanpo2_78289
   Evidence: PMID 22345606
   Note: Included by getModelFromHomology

408. phosphatidyl-N-methylethanolamine methyltransferase (1-16:1, 2-16:1), ER membrane, EC 2.1.1.17, 2.1.1.71
   S-adenosyl-L-methionine + phosphatidyl-N-methylethanolamine (1-16:1, 2-16:1) => H+ + S-adenosyl-L-homocysteine + phosphatidyl-N,N-dimethylethanolamine (1-16:1, 2-16:1)  (endoplasmic reticulum membrane)
   Genes: Hanpo2_78289
   Evidence: PMID 22345606
   Note: Included by getModelFromHomology

409. phosphatidyl-N,N-dimethylethanolamine methyltransferase (1-16:1, 2-16:1), ER membrane, EC 2.1.1.17, 2.1.1.71
   S-adenosyl-L-methionine + phosphatidyl-N,N-dimethylethanolamine (1-16:1, 2-16:1) => H+ + S-adenosyl-L-homocysteine + phosphatidylcholine (1-16:1, 2-16:1)  (endoplasmic reticulum membrane)
   Genes: Hanpo2_78289
   Evidence: PMID 22345606
   Note: Included by getModelFromHomology

410. cholinephosphotransferase (1-16:1, 2-16:1), ER membrane, EC 2.7.8.1, 2.7.8.2
   diglyceride (1-16:1, 2-16:1) + CDP-choline => H+ + CMP + phosphatidylcholine (1-16:1, 2-16:1)  (endoplasmic reticulum membrane)
   Genes: Hanpo2_15199
   Evidence: PMID 22345606
   Note: Included by getModelFromHomology

411. 1-acyl-sn-glycerol-3-phosphate acyltransferase (1-16:1, 2-18:1), ER membrane, EC 2.3.1.23, 2.3.1.51
   oleoyl-CoA + 1-acyl-sn-glycerol 3-phosphate (16:1) => CoA + phosphatidate (1-16:1, 2-18:1)  (endoplasmic reticulum membrane)
   Genes: Hanpo2_15775 or Hanpo2_16181
   Evidence: PMID 22345606
   Note: Included by getModelFromHomology

412. PA phosphatase (1-16:1, 2-18:1), ER membrane, EC 3.1.3.4
   H2O + phosphatidate (1-16:1, 2-18:1) => phosphate + diglyceride (1-16:1, 2-18:1)  (endoplasmic reticulum membrane)
   Genes: Hanpo2_90368
   Evidence: PMID 22345606
   Note: Included by getModelFromHomology

413. DAG kinase (1-16:1, 2-18:1), ER membrane, EC 2.7.1.174
   diglyceride (1-16:1, 2-18:1) + CTP => H+ + phosphatidate (1-16:1, 2-18:1) + CDP  (endoplasmic reticulum membrane)
   Genes: Hanpo2_46610
   Evidence: PMID 22345606
   Note: Included by getModelFromHomology

414. CDP-diacylglycerol synthase (1-16:1, 2-18:1), ER membrane, EC 2.7.7.41
   H+ + phosphatidate (1-16:1, 2-18:1) + CTP <=> diphosphate + CDP-diacylglycerol (1-16:1, 2-18:1)  (endoplasmic reticulum membrane)
   Genes: Hanpo2_80848
   Evidence: PMID 22345606
   Note: Included by getModelFromHomology

415. PS synthase (1-16:1, 2-18:1), ER membrane, EC 2.7.8.8
   CDP-diacylglycerol (1-16:1, 2-18:1) + L-serine => H+ + CMP + phosphatidyl-L-serine (1-16:1, 2-18:1)  (endoplasmic reticulum membrane)
   Genes: Hanpo2_45710
   Evidence: PMID 22345606
   Note: Included by getModelFromHomology

416. ethanolaminephosphotransferase (1-16:1, 2-18:1), ER membrane, EC 2.7.8.1, 2.7.8.2
   diglyceride (1-16:1, 2-18:1) + CDP-ethanolamine => H+ + CMP + phosphatidylethanolamine (1-16:1, 2-18:1)  (endoplasmic reticulum membrane)
   Genes: Hanpo2_15199
   Evidence: PMID 22345606
   Note: Included by getModelFromHomology

417. PE methyltransferase (1-16:1, 2-18:1), ER membrane, EC 2.1.1.17, 2.1.1.71
   S-adenosyl-L-methionine + phosphatidylethanolamine (1-16:1, 2-18:1) => H+ + S-adenosyl-L-homocysteine + phosphatidyl-N-methylethanolamine (1-16:1, 2-18:1)  (endoplasmic reticulum membrane)
   Genes: Hanpo2_78289
   Evidence: PMID 22345606
   Note: Included by getModelFromHomology

418. phosphatidyl-N-methylethanolamine methyltransferase (1-16:1, 2-18:1), ER membrane, EC 2.1.1.17, 2.1.1.71
   S-adenosyl-L-methionine + phosphatidyl-N-methylethanolamine (1-16:1, 2-18:1) => H+ + S-adenosyl-L-homocysteine + phosphatidyl-N,N-dimethylethanolamine (1-16:1, 2-18:1)  (endoplasmic reticulum membrane)
   Genes: Hanpo2_78289
   Evidence: PMID 22345606
   Note: Included by getModelFromHomology

419. phosphatidyl-N,N-dimethylethanolamine methyltransferase (1-16:1, 2-18:1), ER membrane, EC 2.1.1.17, 2.1.1.71
   S-adenosyl-L-methionine + phosphatidyl-N,N-dimethylethanolamine (1-16:1, 2-18:1) => H+ + S-adenosyl-L-homocysteine + phosphatidylcholine (1-16:1, 2-18:1)  (endoplasmic reticulum membrane)
   Genes: Hanpo2_78289
   Evidence: PMID 22345606
   Note: Included by getModelFromHomology

420. cholinephosphotransferase (1-16:1, 2-18:1), ER membrane, EC 2.7.8.1, 2.7.8.2
   diglyceride (1-16:1, 2-18:1) + CDP-choline => H+ + CMP + phosphatidylcholine (1-16:1, 2-18:1)  (endoplasmic reticulum membrane)
   Genes: Hanpo2_15199
   Evidence: PMID 22345606
   Note: Included by getModelFromHomology

421. glycerol-3-phosphate acyltransferase (18:1), ER membrane, EC 2.3.1.15, 2.3.1.42
   oleoyl-CoA + glycerol 3-phosphate => CoA + 1-acyl-sn-glycerol 3-phosphate (18:1)  (endoplasmic reticulum membrane)
   Genes: Hanpo2_15991 or Hanpo2_16530
   Evidence: PMID 22345606
   Note: Included by getModelFromHomology

422. 1-acyl-sn-glycerol-3-phosphate acyltransferase (1-18:1, 2-16:1), ER membrane, EC 2.3.1.23, 2.3.1.51
   palmitoleoyl-CoA(4-) + 1-acyl-sn-glycerol 3-phosphate (18:1) => CoA + phosphatidate (1-18:1, 2-16:1)  (endoplasmic reticulum membrane)
   Genes: Hanpo2_16181
   Evidence: PMID 22345606
   Note: Included by getModelFromHomology

423. PA phosphatase (1-18:1, 2-16:1), ER membrane, EC 3.1.3.4
   H2O + phosphatidate (1-18:1, 2-16:1) => phosphate + diglyceride (1-18:1, 2-16:1)  (endoplasmic reticulum membrane)
   Genes: Hanpo2_90368
   Evidence: PMID 22345606
   Note: Included by getModelFromHomology

424. DAG kinase (1-18:1, 2-16:1), ER membrane, EC 2.7.1.174
   diglyceride (1-18:1, 2-16:1) + CTP => H+ + phosphatidate (1-18:1, 2-16:1) + CDP  (endoplasmic reticulum membrane)
   Genes: Hanpo2_46610
   Evidence: PMID 22345606
   Note: Included by getModelFromHomology

425. CDP-diacylglycerol synthase (1-18:1, 2-16:1), ER membrane, EC 2.7.7.41
   H+ + phosphatidate (1-18:1, 2-16:1) + CTP <=> diphosphate + CDP-diacylglycerol (1-18:1, 2-16:1)  (endoplasmic reticulum membrane)
   Genes: Hanpo2_80848
   Evidence: PMID 22345606
   Note: Included by getModelFromHomology

426. PS synthase (1-18:1, 2-16:1), ER membrane, EC 2.7.8.8
   CDP-diacylglycerol (1-18:1, 2-16:1) + L-serine => H+ + CMP + phosphatidyl-L-serine (1-18:1, 2-16:1)  (endoplasmic reticulum membrane)
   Genes: Hanpo2_45710
   Evidence: PMID 22345606
   Note: Included by getModelFromHomology

427. ethanolaminephosphotransferase (1-18:1, 2-16:1), ER membrane, EC 2.7.8.1, 2.7.8.2
   diglyceride (1-18:1, 2-16:1) + CDP-ethanolamine => H+ + CMP + phosphatidylethanolamine (1-18:1, 2-16:1)  (endoplasmic reticulum membrane)
   Genes: Hanpo2_15199
   Evidence: PMID 22345606
   Note: Included by getModelFromHomology

428. PE methyltransferase (1-18:1, 2-16:1), ER membrane, EC 2.1.1.17, 2.1.1.71
   S-adenosyl-L-methionine + phosphatidylethanolamine (1-18:1, 2-16:1) => H+ + S-adenosyl-L-homocysteine + phosphatidyl-N-methylethanolamine (1-18:1, 2-16:1)  (endoplasmic reticulum membrane)
   Genes: Hanpo2_78289
   Evidence: PMID 22345606
   Note: Included by getModelFromHomology

429. phosphatidyl-N-methylethanolamine methyltransferase (1-18:1, 2-16:1), ER membrane, EC 2.1.1.17, 2.1.1.71
   S-adenosyl-L-methionine + phosphatidyl-N-methylethanolamine (1-18:1, 2-16:1) => H+ + S-adenosyl-L-homocysteine + phosphatidyl-N,N-dimethylethanolamine (1-18:1, 2-16:1)  (endoplasmic reticulum membrane)
   Genes: Hanpo2_78289
   Evidence: PMID 22345606
   Note: Included by getModelFromHomology

430. phosphatidyl-N,N-dimethylethanolamine methyltransferase (1-18:1, 2-16:1), ER membrane, EC 2.1.1.17, 2.1.1.71
   S-adenosyl-L-methionine + phosphatidyl-N,N-dimethylethanolamine (1-18:1, 2-16:1) => H+ + S-adenosyl-L-homocysteine + phosphatidylcholine (1-18:1, 2-16:1)  (endoplasmic reticulum membrane)
   Genes: Hanpo2_78289
   Evidence: PMID 22345606
   Note: Included by getModelFromHomology

431. cholinephosphotransferase (1-18:1, 2-16:1), ER membrane, EC 2.7.8.1, 2.7.8.2
   diglyceride (1-18:1, 2-16:1) + CDP-choline => H+ + CMP + phosphatidylcholine (1-18:1, 2-16:1)  (endoplasmic reticulum membrane)
   Genes: Hanpo2_15199
   Evidence: PMID 22345606
   Note: Included by getModelFromHomology

432. 1-acyl-sn-glycerol-3-phosphate acyltransferase (1-18:1, 2-18:1), ER membrane, EC 2.3.1.23, 2.3.1.51
   oleoyl-CoA + 1-acyl-sn-glycerol 3-phosphate (18:1) => CoA + phosphatidate (1-18:1, 2-18:1)  (endoplasmic reticulum membrane)
   Genes: Hanpo2_15775 or Hanpo2_16181
   Evidence: PMID 22345606
   Note: Included by getModelFromHomology

433. PA phosphatase (1-18:1, 2-18:1), ER membrane, EC 3.1.3.4
   H2O + phosphatidate (1-18:1, 2-18:1) => phosphate + diglyceride (1-18:1, 2-18:1)  (endoplasmic reticulum membrane)
   Genes: Hanpo2_90368
   Evidence: PMID 22345606
   Note: Included by getModelFromHomology

434. DAG kinase (1-18:1, 2-18:1), ER membrane, EC 2.7.1.174
   diglyceride (1-18:1, 2-18:1) + CTP => H+ + phosphatidate (1-18:1, 2-18:1) + CDP  (endoplasmic reticulum membrane)
   Genes: Hanpo2_46610
   Evidence: PMID 22345606
   Note: Included by getModelFromHomology

435. CDP-diacylglycerol synthase (1-18:1, 2-18:1), ER membrane, EC 2.7.7.41
   H+ + phosphatidate (1-18:1, 2-18:1) + CTP <=> diphosphate + CDP-diacylglycerol (1-18:1, 2-18:1)  (endoplasmic reticulum membrane)
   Genes: Hanpo2_80848
   Evidence: PMID 22345606
   Note: Included by getModelFromHomology

436. PS synthase (1-18:1, 2-18:1), ER membrane, EC 2.7.8.8
   CDP-diacylglycerol (1-18:1, 2-18:1) + L-serine => H+ + CMP + phosphatidyl-L-serine (1-18:1, 2-18:1)  (endoplasmic reticulum membrane)
   Genes: Hanpo2_45710
   Evidence: PMID 22345606
   Note: Included by getModelFromHomology

437. ethanolaminephosphotransferase (1-18:1, 2-18:1), ER membrane, EC 2.7.8.1, 2.7.8.2
   diglyceride (1-18:1, 2-18:1) + CDP-ethanolamine => H+ + CMP + phosphatidylethanolamine (1-18:1, 2-18:1)  (endoplasmic reticulum membrane)
   Genes: Hanpo2_15199
   Evidence: PMID 22345606
   Note: Included by getModelFromHomology

438. PE methyltransferase (1-18:1, 2-18:1), ER membrane, EC 2.1.1.17, 2.1.1.71
   S-adenosyl-L-methionine + phosphatidylethanolamine (1-18:1, 2-18:1) => H+ + S-adenosyl-L-homocysteine + phosphatidyl-N-methylethanolamine (1-18:1, 2-18:1)  (endoplasmic reticulum membrane)
   Genes: Hanpo2_78289
   Evidence: PMID 22345606
   Note: Included by getModelFromHomology

439. phosphatidyl-N-methylethanolamine methyltransferase (1-18:1, 2-18:1), ER membrane, EC 2.1.1.17, 2.1.1.71
   S-adenosyl-L-methionine + phosphatidyl-N-methylethanolamine (1-18:1, 2-18:1) => H+ + S-adenosyl-L-homocysteine + phosphatidyl-N,N-dimethylethanolamine (1-18:1, 2-18:1)  (endoplasmic reticulum membrane)
   Genes: Hanpo2_78289
   Evidence: PMID 22345606
   Note: Included by getModelFromHomology

440. phosphatidyl-N,N-dimethylethanolamine methyltransferase (1-18:1, 2-18:1), ER membrane, EC 2.1.1.17, 2.1.1.71
   S-adenosyl-L-methionine + phosphatidyl-N,N-dimethylethanolamine (1-18:1, 2-18:1) => H+ + S-adenosyl-L-homocysteine + phosphatidylcholine (1-18:1, 2-18:1)  (endoplasmic reticulum membrane)
   Genes: Hanpo2_78289
   Evidence: PMID 22345606
   Note: Included by getModelFromHomology

441. cholinephosphotransferase (1-18:1, 2-18:1), ER membrane, EC 2.7.8.1, 2.7.8.2
   diglyceride (1-18:1, 2-18:1) + CDP-choline => H+ + CMP + phosphatidylcholine (1-18:1, 2-18:1)  (endoplasmic reticulum membrane)
   Genes: Hanpo2_15199
   Evidence: PMID 22345606
   Note: Included by getModelFromHomology

442. dihydroxyacetone phosphate acyltransferase (16:1), ER membrane, EC 2.3.1.15, 2.3.1.42
   palmitoleoyl-CoA(4-) + dihydroxyacetone phosphate => CoA + acylglycerone phosphate (16:1)  (endoplasmic reticulum membrane)
   Genes: Hanpo2_15991 or Hanpo2_16530
   Evidence: PMID 22345606
   Note: Included by getModelFromHomology

443. dihydroxyacetone phosphate acyltransferase (18:1), ER membrane, EC 2.3.1.15, 2.3.1.42
   oleoyl-CoA + dihydroxyacetone phosphate => CoA + acylglycerone phosphate (18:1)  (endoplasmic reticulum membrane)
   Genes: Hanpo2_15991 or Hanpo2_16530
   Evidence: PMID 22345606
   Note: Included by getModelFromHomology

444. glycerol-3-phosphate acyltransferase (16:0), lipid particle, EC 2.3.1.15, 2.3.1.42
   glycerol 3-phosphate + palmitoyl-CoA => CoA + 1-acyl-sn-glycerol 3-phosphate (16:0)  (lipid particle)
   Genes: Hanpo2_15991 or Hanpo2_16530
   Evidence: PMID 22345606
   Note: Included by getModelFromHomology

445. 1-acyl-sn-glycerol-3-phosphate acyltransferase (1-16:0, 2-18:1), lipid particle, EC 2.3.1.51, 3.1.1.3
   oleoyl-CoA + 1-acyl-sn-glycerol 3-phosphate (16:0) => CoA + phosphatidate (1-16:0, 2-18:1)  (lipid particle)
   Genes: Hanpo2_15775 or Hanpo2_16477
   Evidence: PMID 22345606
   Note: Included by getModelFromHomology

Subsystem: Biosynthesis of secondary metabolites